Transport, Outer Membrane in Nisaea denitrificans DSM 18348
Subsystem of EMBL GEMs Nisaea denitrificans DSM 18348, a genome-scale metabolic model of Nisaea denitrificans DSM 18348. It holds 19 reactions and 7 genes.
The model file names no subsystems; reactions are grouped by the subsystem or pathway that their identifiers have in BiGG, VMH, KEGG or MetaCyc, so a group may be only a fragment of its pathway.

- 3-Methylbutanoic acid [extracellular space] ⇌ 3-Methylbutanoic acid [periplasm]. 3-methylbutanoic acid transport via diffusion (extracellular to periplasm), encoded by WP_028466885.1.
- 4-Hydroxybenzaldehyde [extracellular space] ⇌ 4-Hydroxybenzaldehyde [periplasm]. 4-hydroxybenzaldehyde transport via diffusion (extracellular to periplasm), encoded by WP_028466885.1.
- 4-Hydroxybenzoate [extracellular space] ⇌ 4-Hydroxybenzoate [periplasm]. 4-Hydroxybenzoate transport (extracellular), encoded by WP_028466885.1.
- Arsenate [extracellular space] ⇌ Arsenate [periplasm]. Arsenate transporter (extracellular to periplasm), encoded by WP_028466885.1.
- Butanol [extracellular space] ⇌ Butanol [periplasm]. Butanol transport via diffusion (extracellular to periplasm), encoded by WP_028466885.1.
- Benzaldehyde [periplasm] ⇌ Benzaldehyde [extracellular space]. Benzaldehyde transport via diffusion (Extra-organism to periplasm), encoded by WP_028466885.1.
- Fe-enterobactin [extracellular space] + H+ [periplasm] → H+ [cytosol] + Fe-enterobactin [periplasm]. Fe-enterobactin transport via ton system (extracellular), no gene assigned.
- Ferulate [extracellular space] ⇌ Ferulate [periplasm]. Ferulate transport via diffusion  extracellular to periplasm, no gene assigned.
- Guanine [extracellular space] ⇌ Guanine [periplasm]. Guanine transport via diffusion (extracellular to periplasm), encoded by WP_028466885.1.
- 4-Hydroxyphenylacetate [extracellular space] ⇌ 4-Hydroxyphenylacetate [periplasm]. 4-hydroxyphenylacetate transport via diffusion (extracellular to periplasm), encoded by WP_028466553.1 or WP_028467439.1.
- Isobutyrate [extracellular space] ⇌ Isobutyrate [periplasm]. Isobutyrate transport via diffusion (extracellular to periplasm), encoded by WP_028466885.1.
- KDO(2)-lipid IV(A) [periplasm] → KDO(2)-lipid IV(A) [extracellular space]. KDO(2)-lipid IV A transport via vector (periplasm to extracellular), no gene assigned.
- Oxalate [extracellular space] ⇌ Oxalate [periplasm]. Oxalate:Formate antiporter (extracellular to periplasm), encoded by WP_028466885.1.
- H+ [periplasm] + Salmochelin-S4-Fe-III [extracellular space] → H+ [cytosol] + Salmochelin-S4-Fe-III [periplasm]. Salmochelin S4 Fe III transport via ton system extracellular, no gene assigned.
- Toluene [extracellular space] ⇌ Toluene [periplasm]. Toluene  outer membrane porin transport, encoded by WP_028466885.1.
- Novobiocin [extracellular space] ⇌ Novobiocin [periplasm]. Novobiocin transport via diffusion (extracellular to periplasm), spontaneous (no gene).
- H+ [periplasm] + Novobiocin [periplasm] → H+ [cytosol] + Novobiocin [extracellular space]. Novobiocin transport via TolC system, encoded by (WP_028464459.1 and WP_036553031.1 and WP_051285017.1) or (WP_028464459.1 and WP_051285017.1 and WP_084608040.1).
- Rifampin [extracellular space] ⇌ Rifampin [periplasm]. Rifampin transport via diffusion (extracellular to periplasm), spontaneous (no gene).
- H+ [periplasm] + Rifampin [periplasm] → H+ [cytosol] + Rifampin [extracellular space]. Rifampin transport via TolC system, encoded by (WP_028464459.1 and WP_036553031.1 and WP_051285017.1) or (WP_028464459.1 and WP_051285017.1 and WP_084608040.1).